# Cellular senescence - Onychostruthus taczanowskii (white-rumped snowfinch)
KEGG pathway otc04218
Organism: Onychostruthus taczanowskii (white-rumped snowfinch) (Eukaryotes > Animals > Birds > Passeriformes)
The steps and any description are KEGG's general ones. This genome's genes are matched to them by orthology.
Class: Cellular Processes > Cell growth and death

Interactions and regulation (reference wiring, genes placed by orthology)
- Key: -> activation, -| inhibition, => induced expression, =| repressed expression, --- binding, -+- dissociation, ..> indirect effect, -/- lost interaction, ... state change.
- TGFB2/TGFB3 -> TGFBR1/TGFBR2/121338419 [TGFBR2]
- TGFBR1/TGFBR2/121338419 [TGFBR2] -> SMAD2/SMAD3
- CDK6 --- CCND1/CCND2/CCND3
- the complex of CDK6 + CCND1/CCND2/CCND3 -| RB1/RBL1/RBL2 (phosphorylation)
- RB1/RBL1/RBL2 -| E2F2 group (E2F2, E2F3, E2F4, E2F5)
- E2F2 group => MYBL2; FOXM1
- MYBL2 --- LIN9 group (LIN9, LIN52, LIN54, RBBP4)
- FOXM1 --- LIN9 group
- PIK3CA group (PIK3CA, PIK3CB, PIK3CD, PIK3R1, PIK3R2, 121344995 [PIK3R1_2_3]) -| FOXO1/FOXO3 (indirect effect)
- FOXO1/FOXO3 --- SMAD2/SMAD3
- 121343095 [MHC1] => CDKN1A (indirect effect)
- CDKN1A -| the complex of 121340937 [CDK2] + CCNE2/CCNE1
- the complex of 121340937 [CDK2] + CCNE2/CCNE1 -| RB1/RBL1/RBL2 (phosphorylation)
- SIRT1 -| FOXO3
- FOXO3 => CDKN1A
- CDKN1A -| the complex of 121340937 [CDK2] + CCNA2/CCNA1; the complex of 121340937 [CDK2] + CCNE2/CCNE1; the complex of CDK6 + CCND1/CCND2/CCND3
- the complex of CDK6 + CCND1/CCND2/CCND3 -| RB1/RBL1/RBL2 (phosphorylation)
- the complex of 121340937 [CDK2] + CCNE2/CCNE1 -| RB1/RBL1/RBL2 (phosphorylation)
- the complex of 121340937 [CDK2] + CCNA2/CCNA1 -> MYBL2 (phosphorylation)
- PTEN -| Phosphatidylinositol-3,4,5-trisphosphate
- Phosphatidylinositol-3,4,5-trisphosphate -> AKT1/AKT3
- AKT1/AKT3 -| FOXO3; TSC1/TSC2 (phosphorylation)
- TSC1/TSC2 -| RHEB
- RHEB -> MTOR
- the complex of SMAD2/SMAD3 + FOXO1/FOXO3 => CDKN1A
- 121340937 [CDK2] --- CCNE2/CCNE1
- KRAS group (KRAS, NRAS, RRAS2, MRAS, HRAS) -> PIK3CA group; RASSF5; RAF1
- KRAS group -> Hydroxyl radical/Hydrogen peroxide
- PIK3CA group -> Phosphatidylinositol-3,4,5-trisphosphate
- RASSF5 -> HIPK2 group (HIPK2, HIPK4, HIPK3, HIPK1); PPP1CC/PPP1CA/PPP1CB
- PPP1CC/PPP1CA/PPP1CB -> RB1/RBL1/RBL2 (dephosphorylation)
- RAF1 -> MAP2K1/MAP2K2 (phosphorylation)
- MAP2K1/MAP2K2 -> MAPK1 (phosphorylation)
- MAPK1 -> ETS1; MAPK11 group (MAPK11, MAPK12, MAPK14, MAPK13) (phosphorylation)
- Hydroxyl radical/Hydrogen peroxide -> MAP2K3/MAP2K6
- MAP2K3/MAP2K6 -> MAPK11 group (phosphorylation)
- the complex of RASSF5 + BTRC/FBXW11 -| MDM2
- the complex of MRE11 + RAD50 + NBN --- RAD50
- the complex of MRE11 + RAD50 + NBN -> ATM (phosphorylation)
- ATM -| SQSTM1
- ATM -> CHEK2 (phosphorylation)
- SQSTM1 -| GATA4
- GATA4 => TRAF3IP2
- TRAF3IP2 -> NFKB1/RELA (indirect effect)
- the complex of RAD9A/RAD9B + RAD1 + HUS1 --- RAD1
- the complex of RAD9A/RAD9B + RAD1 + HUS1 -> ATR (phosphorylation)
- ATR -> CHEK1 (phosphorylation)
- ATR -| SQSTM1
- CHEK1 -| CDC25A (phosphorylation)
- CDC25A -> the complex of CDK1 + CCNB2/CCNB3; the complex of 121340937 [CDK2] + CCNE2/CCNE1; the complex of CDK6 + CCND1/CCND2/CCND3
- the complex of 121340937 [CDK2] + CCNE2/CCNE1 -| RB1/RBL1/RBL2 (phosphorylation)
- the complex of CDK6 + CCND1/CCND2/CCND3 -| RB1/RBL1/RBL2 (phosphorylation)
- GADD45A/GADD45G/GADD45B -| the complex of CDK1 + CCNB2/CCNB3
- 121340937 [CDK2] --- CCNA2/CCNA1
- CDK1 --- CCNB2/CCNB3
- Sirolimus -| MTOR
- MTOR -| EIF4EBP1 (phosphorylation)
- MAPKAPK2 -| ZFP36L1/ZFP36L2 (phosphorylation)
- Calcium cation -> CALM1 group (CALM1, CALM2, CALML4, 121334168 [CALM]); CAPN11/CAPN1/CAPN2
- CALM1 group -> PPP3CB group (PPP3CB, PPP3CA, PPP3CC, PPP3R1)
- PPP3CB group -> NFATC1/NFATC2/NFATC3 (dephosphorylation)
- SLC25A5/SLC25A6/SLC25A4 --- the complex of SLC25A5/SLC25A6/SLC25A4 + VDAC1/VDAC2/VDAC3 + PPID

Genes
- PIK3CA (121336528): phosphatidylinositol 4,5-bisphosphate 3-kinase catalytic subunit alpha isoform isoform X1 [K00922; EC 2.7.1.153]
- PIK3CB (121342130): phosphatidylinositol 4,5-bisphosphate 3-kinase catalytic subunit beta isoform [K00922; EC 2.7.1.153]
- PIK3CD (121343951): phosphatidylinositol 4,5-bisphosphate 3-kinase catalytic subunit delta isoform isoform X1 [K00922; EC 2.7.1.153]
- PTEN (121336046): phosphatidylinositol 3,4,5-trisphosphate 3-phosphatase and dual-specificity protein phosphatase PTEN [K01110; EC 3.1.3.16, 3.1.3.48, 3.1.3.67]
- CAPN11 (121335748): calpain-11 [K01367; EC 3.4.22.52]
- CAPN1 (121339668): calpain-1 catalytic subunit [K01367; EC 3.4.22.52]
- CDK1 (121336087): cyclin-dependent kinase 1 [K02087; EC 2.7.11.22, 2.7.11.23]
- CDK6 (121337961): cyclin-dependent kinase 6 [K02091; EC 2.7.11.22]
- CALM1 (121332015): calmodulin-1 [K02183]
- 121334168: calmodulin, striated muscle [K02183]
- CALM2 (121340632): calmodulin-2 [K02183]
- CALML4 (121343488): calmodulin-like protein 4 isoform X1 [K02183]
- 121340937: cyclin-dependent kinase 2 [K02206; EC 2.7.11.22]
- CHEK1 (121340821): serine/threonine-protein kinase Chk1 [K02216; EC 2.7.11.1]
- NFKB1 (121346585): nuclear factor NF-kappa-B p105 subunit isoform X1 [K02580]
- PIK3R1 (121341222): phosphatidylinositol 3-kinase regulatory subunit alpha isoform X1 [K02649]
- PIK3R2 (121341824): phosphatidylinositol 3-kinase regulatory subunit beta [K02649]
- 121344995: phosphoinositide-3-kinase regulatory subunit alpha/beta/delta [K02649]
- ETS1 (121340815): protein C-ets-1 isoform X1 [K02678]
- RAD1 (121343645): cell cycle checkpoint protein RAD1 isoform X1 [K02830; EC 3.1.11.2]
- HRAS (121344866): GTPase HRas [K02833]
- BTRC (121341657): F-box/WD repeat-containing protein 1A isoform X1 [K03362]
- FBXW11 (121342964): F-box/WD repeat-containing protein 11 [K03362]
- CAPN2 (121346915): calpain-2 catalytic subunit [K03853; EC 3.4.22.53]
- PPP3CB (121336057): serine/threonine-protein phosphatase 2B catalytic subunit beta isoform isoform X1 [K04348; EC 3.1.3.16]
- PPP3CA (121346564): serine/threonine-protein phosphatase 2B catalytic subunit alpha isoform [K04348; EC 3.1.3.16]
- PPP3CC (121346741): serine/threonine-protein phosphatase 2B catalytic subunit gamma isoform isoform X1 [K04348; EC 3.1.3.16]
- RAF1 (121348231): RAF proto-oncogene serine/threonine-protein kinase isoform X1 [K04366; EC 2.7.11.1]
- MAP2K1 (121343563): dual specificity mitogen-activated protein kinase kinase 1 [K04368; EC 2.7.12.2]
- MAP2K2 (121346775): dual specificity mitogen-activated protein kinase kinase 2 isoform X1 [K04369; EC 2.7.12.2]
- MAPK1 (121339021): mitogen-activated protein kinase 1 [K04371; EC 2.7.11.24]
- MYC (121337475): myc proto-oncogene protein [K04377]
- TGFBR2 (121337638): TGF-beta receptor type-2 [K04388; EC 2.7.11.30]
- 121338419: TGF-beta receptor type-2-like [K04388; EC 2.7.11.30]
- GADD45A (121332644): growth arrest and DNA damage-inducible protein GADD45 alpha [K04402]
- GADD45G (121332735): growth arrest and DNA damage-inducible protein GADD45 gamma [K04402]
- GADD45B (121342547): growth arrest and DNA damage-inducible protein GADD45 beta [K04402]
- MAP2K3 (121334535): dual specificity mitogen-activated protein kinase kinase 3 isoform X1 [K04432; EC 2.7.12.2]
- MAP2K6 (121338227): dual specificity mitogen-activated protein kinase kinase 6 [K04433; EC 2.7.12.2]
- MAPK11 (121336326): mitogen-activated protein kinase 11 [K04441; EC 2.7.11.24]
- MAPK12 (121336380): mitogen-activated protein kinase 12 isoform X1 [K04441; EC 2.7.11.24]
- MAPK14 (121348027): mitogen-activated protein kinase 14 isoform X1 [K04441; EC 2.7.11.24]
- MAPK13 (121348029): mitogen-activated protein kinase 13 [K04441; EC 2.7.11.24]
- MAPKAPK2 (121345510): MAP kinase-activated protein kinase 2 [K04443; EC 2.7.11.1]
- NFATC1 (121348224): nuclear factor of activated T-cells, cytoplasmic 1 isoform X1 [K04446]
- AKT1 (121332631): RAC-alpha serine/threonine-protein kinase isoform X1 [K04456; EC 2.7.11.1]
- AKT3 (121335752): RAC-gamma serine/threonine-protein kinase [K04456; EC 2.7.11.1]
- SMAD2 (121346084): mothers against decapentaplegic homolog 2 [K04500]
- CCND1 (121339534): G1/S-specific cyclin-D1 [K04503]
- TGFBR1 (121348208): TGF-beta receptor type-1 [K04674; EC 2.7.11.30]
- RBL1 (121332611): retinoblastoma-like protein 1 isoform X1 [K04681]
- E2F4 (121333928): transcription factor E2F4 isoform X1 [K04682]
- E2F5 (121340338): transcription factor E2F5 [K04682]
- ATM (121341234): serine-protein kinase ATM [K04728; EC 2.7.11.1]
- RELA (121340600): transcription factor p65 [K04735]
- CACNA1D (121347178): voltage-dependent L-type calcium channel subunit alpha-1D [K04851]
- ITPR1 (121347122): inositol 1,4,5-trisphosphate receptor type 1 isoform X1 [K04958]
- ITPR2 (121332088): inositol 1,4,5-triphosphate receptor type 2 [K04959]
- ITPR3 (121347941): inositol 1,4,5-trisphosphate receptor type 3 [K04960]
- TRPV4 (121338994): transient receptor potential cation channel subfamily V member 4 [K04973]
- TRPM7 (121343576): transient receptor potential cation channel subfamily M member 7 isoform X1 [K04982; EC 2.7.11.1]
- IL6 (121339595): interleukin-6 [K05405]
- VDAC1 (121332329): voltage-dependent anion channel protein 1 [K05862]
- SLC25A5 (121331729): solute carrier family 25 (mitochondrial adenine nucleotide translocator), member 4/5/6/31 [K05863]
- SLC25A6 (121345334): solute carrier family 25 (mitochondrial adenine nucleotide translocator), member 4/5/6/31 [K05863]
- SLC25A4 (121348382): solute carrier family 25 (mitochondrial adenine nucleotide translocator), member 4/5/6/31 [K05863]
- PPID (121331457): peptidyl-prolyl cis-trans isomerase D [K05864; EC 5.2.1.8]
- PPP3R1 (121335736): calcineurin subunit B type 1 isoform X1 [K06268]
- PPP1CC (121338915): serine/threonine-protein phosphatase PP1-gamma catalytic subunit [K06269; EC 3.1.3.16]
- PPP1CA (121339690): serine/threonine-protein phosphatase PP1-alpha catalytic subunit [K06269; EC 3.1.3.16]
- PPP1CB (121340629): serine/threonine-protein phosphatase PP1-beta catalytic subunit [K06269; EC 3.1.3.16]
- RB1 (121337243): retinoblastoma-associated protein [K06618]
- E2F3 (121347818): transcription factor E2F3 isoform X1 [K06620]
- CDKN1A (121345675): cyclin-dependent kinase inhibitor 1A [K06625]
- CCNE2 (121340139): G1\/S-specific cyclin-E2 [K06626]
- CCNE1 (121347656): G1\/S-specific cyclin-E1 isoform X1 [K06626]
- CCNA2 (121339808): cyclin-A2 [K06627]
- CCNA1 (121342009): cyclin-A1 [K06627]
- ATR (121341120): serine/threonine-protein kinase ATR [K06640; EC 2.7.11.1]
- CHEK2 (121338890): serine/threonine-protein kinase Chk2 [K06641; EC 2.7.11.1]
- MDM2 (121339429): E3 ubiquitin-protein ligase Mdm2 [K06643; EC 2.3.2.27]
- CDC25A (121337999): M-phase inducer phosphatase 1 isoform X1 [K06645; EC 3.1.3.48]
- 121343095: LOW QUALITY PROTEIN: class I histocompatibility antigen, F10 alpha chain-like [K06751]
- FOXO1 (121337288): forkhead box protein O1 [K07201]
- MTOR (121343885): serine/threonine-protein kinase mTOR isoform X1 [K07203; EC 2.7.11.1]
- EIF4EBP1 (121346813): eukaryotic translation initiation factor 4E-binding protein 1 isoform X1 [K07205]
- TSC1 (121336850): hamartin isoform X1 [K07206]
- TSC2 (121334348): tuberin isoform X1 [K07207]
- RHEB (121337985): GTP-binding protein Rheb isoform X1 [K07208]
- KRAS (121332765): GTPase KRas [K07827]
- NRAS (121345673): GTPase NRas [K07828]
- RRAS2 (121341518): ras-related protein R-Ras2 [K07830]
- MRAS (121338131): ras-related protein M-Ras [K07831]
- RASSF5 (121345558): Ras association domain-containing protein 5 [K08015]
- HIPK2 (121332915): homeodomain-interacting protein kinase 2 isoform X1 [K08826; EC 2.7.11.1]
- HIPK4 (121333083): homeodomain-interacting protein kinase 4 [K08826; EC 2.7.11.1]
- HIPK3 (121345958): homeodomain-interacting protein kinase 3 [K08826; EC 2.7.11.1]
- HIPK1 (121347929): homeodomain-interacting protein kinase 1 isoform X1 [K08826; EC 2.7.11.1]
- GATA4 (121347503): transcription factor GATA-4 isoform X1 [K09183]
- E2F2 (121336031): transcription factor E2F2 [K09389]
- FOXM1 (121341011): forkhead box protein M1 [K09406]
- FOXO3 (121341440): forkhead box protein O3 [K09408]
- 121348166: interleukin-8 isoform X1 [K10030]
- 121348177: interleukin-8-like [K10030]
- 121348179: interleukin-8-like [K10030]
- IGFBP3 (121333303): insulin-like growth factor-binding protein 3 [K10138]
- CCND2 (121332924): G1/S-specific cyclin-D2 [K10151]
- CCND3 (121347958): G1/S-specific cyclin-D3 [K10152]
- RBBP4 (121342805): histone-binding protein RBBP4 isoform X1 [K10752]
- MRE11 (121342553): double-strand break repair protein MRE11 [K10865]
- RAD50 (121332445): DNA repair protein RAD50 [K10866; EC 3.6.-.-]
- NBN (121340280): nibrin [K10867]
- HUS1 (121337899): HUS1 checkpoint protein [K10903]
- RAD9A (121339701): cell cycle checkpoint control protein RAD9A [K10994; EC 3.1.11.2]
- RAD9B (121338952): cell cycle checkpoint control protein RAD9B [K10995]
- SIRT1 (121348086): NAD-dependent protein deacetylase sirtuin-1 isoform X1 [K11411; EC 2.3.1.286]
- TGFB2 (121347800): transforming growth factor beta-2 proprotein [K13376]
- TGFB3 (121332674): transforming growth factor beta-3 proprotein [K13377]
- SQSTM1 (121332260): sequestosome-1 isoform X1 [K14381]
- VDAC2 (121336041): voltage-dependent anion channel protein 2 [K15040]
- VDAC3 (121346777): voltage-dependent anion channel protein 3 [K15041]
- RBL2 (121333779): retinoblastoma-like protein 2 isoform X1 [K16332]
- NFATC2 (121343073): nuclear factor of activated T-cells, cytoplasmic 2 [K17332]
- NFATC3 (121333745): nuclear factor of activated T-cells, cytoplasmic 3 isoform X1 [K17333]
- ZFP36L1 (121333126): butyrate response factor [K18753]
- ZFP36L2 (121340640): butyrate response factor [K18753]
- MCU (121336099): calcium uniporter protein, mitochondrial [K20858]
- TRAF3IP2 (121341434): adaptor protein CIKS [K21124]
- MYBL2 (121343791): myb-related protein B isoform X1 [K21769]
- CCNB2 (121343372): G2\/mitotic-specific cyclin-B2 [K21770]
- CCNB3 (121346422): G2\/mitotic-specific cyclin-B3 isoform X1 [K21771]
- LIN9 (121346922): protein lin-9 [K21773]
- LIN52 (121331474): protein lin-52 [K21775]
- LIN54 (121339941): protein lin-54 [K21776]
- SMAD3 (121343454): mothers against decapentaplegic homolog 3 [K23605]
